Organism: Bacillus thermotolerans. Proteins placed by automatic annotation (unreviewed entries).

Sub-pathway: spermidine from putrescine
Step 1 of 1: spermidine synthase (EC 2.5.1.16). Genes: speE (QY95_02008, A0A0F5I2N4), speE (QY95_00990, A0A0F5I6X4), speE (QY95_01108, A0A0F5I702)
  S-adenosyl 3-(methylsulfanyl)propylamine + putrescine = S-methyl-5'-thioadenosine + spermidine + H(+) [RHEA:12721]

Pathway: spermidine biosynthesis (amine and polyamine biosynthesis) in Bacillus thermotolerans.
